Organism: Diutina rugosa. Proteins placed by automatic annotation (unreviewed entries).

Sub-pathway: L-tryptophan from chorismate
Step 4 of 5: indole-3-glycerol-phosphate synthase (EC 4.1.1.48); anthranilate synthase (EC 4.1.3.27). Genes: DIURU_004639 (A0A642UIX7)
  1-(2-carboxyphenylamino)-1-deoxy-D-ribulose 5-phosphate + H(+) = (1S,2R)-1-C-(indol-3-yl)glycerol 3-phosphate + CO2 + H2O [RHEA:23476]
  chorismate + L-glutamine = anthranilate + pyruvate + L-glutamate + H(+) [RHEA:21732]
Step 5 of 5: tryptophan synthase (EC 4.2.1.20). Genes: DIURU_005807 (A0A642UJ77)
  (1S,2R)-1-C-(indol-3-yl)glycerol 3-phosphate + L-serine = D-glyceraldehyde 3-phosphate + L-tryptophan + H2O [RHEA:10532]

Not placed at a step:
Other members. Genes: DIURU_003440 (A0A642UKZ6), DIURU_002448 (A0A642UQQ3)

Pathway: L-tryptophan biosynthesis (amino-acid biosynthesis) in Diutina rugosa.
